Organism: Roseibium aggregatum. Proteins placed by automatic annotation (unreviewed entries).

Member: dTDP-4-dehydrorhamnose 3,5-epimerase (EC 5.1.3.13). Genes: rmlC_1 (LAL4801_00064, A0A0M6XXB9)
  dTDP-4-dehydro-6-deoxy-alpha-D-glucose = dTDP-4-dehydro-beta-L-rhamnose [RHEA:16969]
Member: dTDP-4-dehydrorhamnose reductase (EC 1.1.1.133). Genes: rfbD_1 (LAL4801_00066, A0A0M6XX99)
  dTDP-beta-L-rhamnose + NADP(+) = dTDP-4-dehydro-beta-L-rhamnose + NADPH + H(+) [RHEA:21796]

Pathway: dTDP-L-rhamnose biosynthesis (carbohydrate biosynthesis) in Roseibium aggregatum.
